Gut microbiome atlas model msp_1827: Alanine, aspartate and glutamate metabolism
Organism: unclassified Bacteroidales (metagenomic species pangenome msp_1827)
16 reactions.
The model file names no subsystems; reactions are grouped by the subsystem or pathway that their identifiers have in BiGG, VMH, KEGG or MetaCyc, so a group may be only a fragment of its pathway.

1. L-Glutamate:NADP+ oxidoreductase (deaminating) (rxn00184), EC 1.4.1.3, 1.4.1.4
   NADPH + NH3 + 2-Oxoglutarate + H+ => H2O + NADP + L-Glutamate  (cytosol)

2. L-Glutamate:ammonia ligase (ADP-forming) (rxn00187), EC 6.3.1.2
   ATP + NH3 + L-Glutamate => ADP + Phosphate + L-Glutamine + H+  (cytosol)

3. L-Glutamate:NADP+ oxidoreductase (transaminating) (rxn00085), EC 1.4.1.13
   NADPH + 2-Oxoglutarate + L-Glutamine + H+ => NADP + 2 L-Glutamate  (cytosol)

4. L-Aspartate:2-oxoglutarate aminotransferase (rxn00260), EC 2.6.1.1
   2-Oxoglutarate + L-Aspartate <=> L-Glutamate + Oxaloacetate  (cytosol)

5. L-1-Pyrroline-5-carboxylate:NAD+ oxidoreductase (rxn00503), EC 1.5.1.12
   NADH + L-Glutamate + H+ => 2 H2O + NAD + 1-Pyrroline-5-carboxylate  (cytosol)

6. L-1-Pyrroline-5-carboxylate:NAD+ oxidoreductase (rxn00504), EC 1.5.1.12
   NADPH + L-Glutamate + H+ => 2 H2O + NADP + 1-Pyrroline-5-carboxylate  (cytosol)

7. 4-Aminobutanoate:2-oxoglutarate aminotransferase (rxn01204), EC 2.6.1.19
   2-Oxoglutarate + GABA <=> L-Glutamate + 4-Oxobutanoate  (cytosol)

8. L-Glutamine amidohydrolase (rxn00189), EC 3.5.1.2, 3.5.1.38, 6.3.5.5
   H2O + L-Glutamine => NH3 + L-Glutamate  (cytosol)

9. L-aspartate:L-glutamine amido-ligase (AMP-forming) (rxn00416), EC 6.3.5.4
   H2O + ATP + L-Aspartate + L-Glutamine => PPi + AMP + L-Glutamate + L-Asparagine  (cytosol)

10. L-Asparagine amidohydrolase (rxn00342), EC 3.5.1.1, 3.5.1.38
   H2O + L-Asparagine => NH3 + L-Aspartate  (cytosol)

11. L-Aspartic acid:oxygen oxidoreductase (deaminating) (rxn00262), EC 1.4.3.2, 1.4.3.16
   H2O + O2 + L-Aspartate => NH3 + H2O2 + Oxaloacetate  (cytosol)

12. L-Aspartate ammonia-lyase (rxn00347), EC 3.5.1.38, 4.3.1.1
   L-Aspartate => NH3 + Fumarate  (cytosol)

13. L-Citrulline:L-aspartate ligase (AMP-forming) (rxn01434), EC 6.3.4.5
   ATP + L-Aspartate + Citrulline <=> PPi + AMP + L-Argininosuccinate  (cytosol)

14. N-(L-Argininosuccinate) arginie-lyase (rxn00802), EC 4.3.2.1
   L-Argininosuccinate => L-Arginine + Fumarate  (cytosol)

15. L-Glutamine:D-fructose-6-phosphate aminotransferase (hexose (rxn00555), EC 2.6.1.16
   L-Glutamine + D-fructose-6-phosphate => L-Glutamate + D-Glucosamine phosphate  (cytosol)

16. L-Alanine:NAD+ oxidoreductase (deaminating) (rxn00278), EC 1.4.1.1
   NADH + NH3 + Pyruvate + H+ => H2O + NAD + L-Alanine  (cytosol)